Path2Models BMID000000142134: Thiamine metabolism
Organism: Paracoccidioides brasiliensis (strain ATCC MYA-826 / Pb01)
5 reactions and 3 genes.
The model assigns no subsystems; reactions are grouped by the KEGG pathway of their KEGG reaction, so a group may be only a fragment of its pathway. Arrows are two-way because the pipeline did not curate directions.

reaction | equation | compartment | EC | gene rule | PMID
MNXR48815_i: L-cysteine:[ThiI] sulfurtransferase | L-cysteine zwitterion + [Enzyme]-cysteine ⇌ L-alanine zwitterion + [Enzyme]-S-sulfanylcysteine | intracellular | 2.8.1.7 | PAAG_05851 | -
MNXR2946_i: ATP:4-methyl-5-(2-hydroxyethyl)-thiazole 2-phosphotransferase | H(+) + ADP + 4-methyl-5-(2-phosphonatooxyethyl)thiazole(2-) ⇌ ATP + 5-(2-hydroxyethyl)-4-methylthiazole | intracellular | 2.7.1.50 | PAAG_02219 | -
MNXR55840_i: ATP:4-amino-2-methyl-5-phosphomethylpyrimidine phosphotransferase | 2-Methyl-4-amino-5-hydroxymethylpyrimidine diphosphate + ADP ⇌ ATP + 4-amino-2-methyl-5-phosphonatomethylpyrimidine(2-) | intracellular | 2.7.4.7 | PAAG_06485 | -
MNXR2985_i: ATP:4-amino-5-hydroxymethyl-2-methylpyrimidine 5-phosphotransferase | H(+) + ADP + 4-amino-2-methyl-5-phosphonatomethylpyrimidine(2-) ⇌ ATP + 4-amino-5-hydroxymethyl-2-methylpyrimidine | intracellular | 2.7.1.49 | PAAG_06485 | -
MNXR55960_i: 2-methyl-4-amino-5-hydroxymethylpyrimidine-diphosphate:4-methyl-5-(2-phosphoethyl)-thiazole 2-methyl-4-aminopyridine-5-methenyltransferase | H(+) + 2-Methyl-4-amino-5-hydroxymethylpyrimidine diphosphate + 4-methyl-5-(2-phosphonatooxyethyl)thiazole(2-) ⇌ diphosphate(3-) + thiamine(1+) monophosphate(2-) | intracellular | 2.5.1.3 | PAAG_02219 | -

Genes: PAAG_05851, PAAG_02219, PAAG_06485